# f7
Organism: Xenopus tropicalis

Receptors in cell-cell communication lists:
- f3: listed by ConnectomeDB2025; inferred from the human pair; PMID 9925787